EMBL GEMs Actinosynnema mirum DSM 43827: Transport, Outer Membrane Porin
Organism: Actinosynnema mirum DSM 43827
40 reactions and 2 genes.
The model file names no subsystems; reactions are grouped by the subsystem or pathway that their identifiers have in BiGG, VMH, KEGG or MetaCyc, so a group may be only a fragment of its pathway.

1. 3 hydroxyphenylacetic acid transport via diffusion extracellular to periplasm (3hoxpactex)
   3 Hydroxyphenylacetic acid [extracellular space] <=> 3 Hydroxyphenylacetic acid [periplasm]
   Genes: WP_012783489.1 or WP_015804929.1

2. Alpha-ketoglutarate transport via diffusion (extracellular to periplasm) (AKGtex)
   2-Oxoglutarate [extracellular space] <=> 2-Oxoglutarate [periplasm]

3. GlcNAc-anhMurNAc transport via diffusion (extracellular to periplasm) (ANHGMtex)
   N-Acetyl-D-glucosamine(anhydrous)N-Acetylmuramic acid [extracellular space] <=> N-Acetyl-D-glucosamine(anhydrous)N-Acetylmuramic acid [periplasm]

4. Arsenite transport via diffusion (extracellular to periplasm) (ASO3tex)
   Arsenite [extracellular space] <=> Arsenite [periplasm]

5. L-aspartate transport via diffusion (extracellular to periplasm) (ASPtex)
   L-Aspartate [extracellular space] <=> L-Aspartate [periplasm]

6. Cadmium (Cd+2) transport via diffusion (extracellular to periplasm) (CD2tex)
   Cadmium [extracellular space] <=> Cadmium [periplasm]

7. L-Cysteinylglycine transport via diffusion (extracellular to periplasm) (CGLYtex)
   Cys-Gly [extracellular space] <=> Cys-Gly [periplasm]

8. CMP transport via diffusion (extracellular to periplasm) (CMPtex)
   CMP [extracellular space] <=> CMP [periplasm]

9. D-Alanine transport via diffusion (extracellular to periplasm) (DALAtex)
   D-Alanine [extracellular space] <=> D-Alanine [periplasm]

10. DAMP transport via diffusion (extracellular to periplasm) (DAMPtex)
   DAMP [extracellular space] <=> DAMP [periplasm]

11. D-arabinose transport via diffusion (extracellular to periplasm) (DARBtex)
   D Arabinose [extracellular space] <=> D Arabinose [periplasm]
   Genes: WP_012783489.1 or WP_015804929.1

12. Decanoate transport via diffusion (extracellular to periplasm) (DCAtex)
   Decanoate (n-C10:0) [extracellular space] <=> Decanoate (n-C10:0) [periplasm]

13. DCMP transport via diffusion (extracellular to periplasm) (DCMPtex)
   DCMP [extracellular space] <=> DCMP [periplasm]

14. DGMP transport via diffusion (extracellular to periplasm) (DGMPtex)
   DGMP [extracellular space] <=> DGMP [periplasm]

15. Deoxyguanosine transport via diffusion (extracellular to periplasm) (DGSNtex)
   Deoxyguanosine [extracellular space] <=> Deoxyguanosine [periplasm]

16. D-lactate transport via diffusion (extracellular to periplasm) (D_LACtex)
   D-Lactate [extracellular space] <=> D-Lactate [periplasm]

17. DTMP transport via diffusion (extracellular to periplasm) (DTMPtex)
   DTMP [extracellular space] <=> DTMP [periplasm]

18. Fumarate transport via diffusion (extracellular to periplasm) (FUMtex)
   Fumarate [extracellular space] <=> Fumarate [periplasm]

19. H2O transport via diffusion (extracellular to periplasm) (H2Otex)
   H2O [extracellular space] <=> H2O [periplasm]
   Genes: none (spontaneous)

20. IMP transport via diffusion (extracellular to periplasm) (IMPtex)
   IMP [extracellular space] <=> IMP [periplasm]

21. Inositol transport via diffusion (extracellular to periplasm) (INSTtex)
   Myo-Inositol [extracellular space] <=> Myo-Inositol [periplasm]

22. Malate transport via diffusion (extracellular to periplasm) (MALtex)
   L-Malate [extracellular space] <=> L-Malate [periplasm]

23. Methanol transport via diffusion (extracellular to periplasm) (MEOHtex)
   Methanol [extracellular space] <=> Methanol [periplasm]

24. Ammonia transport via diffusion (extracellular to periplasm) (NH4tex)
   Ammonium [extracellular space] <=> Ammonium [periplasm]
   Genes: none (spontaneous)

25. Oxaloacetate transport via diffusion extracellular to periplasm (OAAtex), EC 5.3.2.2
   Oxaloacetate [extracellular space] <=> Oxaloacetate [periplasm]
   Genes: WP_012783489.1

26. Octanoate transport via diffusion (extracellular to periplasm) (OCTAtex)
   Octanoate (n-C8:0) [extracellular space] <=> Octanoate (n-C8:0) [periplasm]

27. Orotate transport via diffusion (extracellular to periplasm) (OROTtex)
   Orotate [extracellular space] <=> Orotate [periplasm]

28. L-Prolinylglycine transport via diffusion (extracellular to periplasm) (PROGLYtex)
   L-Prolinylglycine [extracellular space] <=> L-Prolinylglycine [periplasm]

29. Ribose transport via diffusion (extracellular to periplasm) (RIBtex)
   D-Ribose [extracellular space] <=> D-Ribose [periplasm]

30. Shikimate transport via diffusion (extracellular to periplasm) (SKMtex)
   Shikimate [extracellular space] <=> Shikimate [periplasm]

31. Succinate transport via diffusion (extracellular to periplasm) (SUCCtex)
   Succinate [extracellular space] <=> Succinate [periplasm]

32. D-tartrate transport via diffusion (extracellular to periplasm) (TARTRDtex)
   D-tartrate [extracellular space] <=> D-tartrate [periplasm]

33. Tetrathionate transport via diffusion extracellular to periplasm (TETtex)
   Tetrathionate [extracellular space] <=> Tetrathionate [periplasm]
   Genes: WP_012783489.1

34. Thymidine transport via diffusion (extracellular to periplasm) (THMDtex)
   Thymidine [extracellular space] <=> Thymidine [periplasm]

35. Thiosulfate transport via diffusion (extracellular to periplasm) (TSULtex)
   Thiosulfate [extracellular space] <=> Thiosulfate [periplasm]

36. UMP transport via diffusion (extracellular to periplasm) (UMPtex)
   UMP [extracellular space] <=> UMP [periplasm]

37. Uracil transport via diffusion (extracellular to periplasm) (URAtex)
   Uracil [extracellular space] <=> Uracil [periplasm]

38. XMP transport via diffusion (extracellular to periplasm) (XMPtex)
   Xanthosine 5'-phosphate [extracellular space] <=> Xanthosine 5'-phosphate [periplasm]

39. Xanthosine transport via diffusion (extracellular to periplasm) (XTSNtex)
   Xanthosine [extracellular space] <=> Xanthosine [periplasm]

40. Zinc (Zn+2) transport via diffusion (extracellular to periplasm) (Zn2tex)
   Zinc [extracellular space] <=> Zinc [periplasm]